4-aminobutanoate degradation in Thamnidium elegans

Class: Amino-acid degradation. Proteins placed by automatic annotation (unreviewed entries).

Member: succinate-semialdehyde dehydrogenase (NAD(+)) (EC 1.2.1.24); succinate-semialdehyde dehydrogenase [NAD(P)(+)] (EC 1.2.1.16); succinate-semialdehyde dehydrogenase (NADP(+)) (EC 1.2.1.79). Genes: INT48_002629 (A0A8H7T1B9)
  succinate semialdehyde + NAD(+) + H2O = succinate + NADH + 2 H(+) [RHEA:13217]
  succinate semialdehyde + NADP(+) + H2O = succinate + NADPH + 2 H(+) [RHEA:13213]
